Pectin degradation in Paenibacillus solani

Class: Glycan metabolism. Proteins placed by automatic annotation (unreviewed entries).

Sub-pathway: 2-dehydro-3-deoxy-D-gluconate from pectin
Step 4 of 5: 5-dehydro-4-deoxy-D-glucuronate isomerase (EC 5.3.1.17). Genes: kduI (AM231_03480, A0A0M1P1B5)
  5-dehydro-4-deoxy-D-glucuronate = 3-deoxy-D-glycero-2,5-hexodiulosonate [RHEA:23896]
